Cc02_g37000 targets (part 3 of 5)
Coffea canephora, PlantRegMap

Method: promoter scan with the factor's binding motif, no further support

Genes with the motif in their promoter, continued:
Cc03_g09640, Cc03_g09660, Cc03_g09690, Cc03_g09700, Cc03_g09730, Cc03_g09770, Cc03_g09790, Cc03_g09800, Cc03_g09850, Cc03_g09960, Cc03_g09980, Cc03_g10010, Cc03_g10030, Cc03_g10060, Cc03_g10110, Cc03_g10140, Cc03_g10150, Cc03_g10160, Cc03_g10180, Cc03_g10190, Cc03_g10250, Cc03_g10330, Cc03_g10360, Cc03_g10440, Cc03_g10490,
Cc03_g10500, Cc03_g10520, Cc03_g10530, Cc03_g10540, Cc03_g10640, Cc03_g10650, Cc03_g10660, Cc03_g10680, Cc03_g10690, Cc03_g10710, Cc03_g10720, Cc03_g10730, Cc03_g10770, Cc03_g10790, Cc03_g10850, Cc03_g10870, Cc03_g10890, Cc03_g10930, Cc03_g10980, Cc03_g11010, Cc03_g11030, Cc03_g11050, Cc03_g11070, Cc03_g11090, Cc03_g11120,
Cc03_g11130, Cc03_g11140, Cc03_g11210, Cc03_g11220, Cc03_g11290, Cc03_g11310, Cc03_g11320, Cc03_g11340, Cc03_g11380, Cc03_g11390, Cc03_g11440, Cc03_g11460, Cc03_g11520, Cc03_g11540, Cc03_g11580, Cc03_g11590, Cc03_g11620, Cc03_g11640, Cc03_g11690, Cc03_g11730, Cc03_g11770, Cc03_g11800, Cc03_g11840, Cc03_g11910, Cc03_g11940,
Cc03_g11950, Cc03_g11970, Cc03_g11980, Cc03_g11990, Cc03_g12000, Cc03_g12040, Cc03_g12060, Cc03_g12090, Cc03_g12100, Cc03_g12120, Cc03_g12150, Cc03_g12160, Cc03_g12210, Cc03_g12220, Cc03_g12250, Cc03_g12310, Cc03_g12320, Cc03_g12340, Cc03_g12360, Cc03_g12370, Cc03_g12430, Cc03_g12440, Cc03_g12450, Cc03_g12470, Cc03_g12510,
Cc03_g12520, Cc03_g12530, Cc03_g12550, Cc03_g12590, Cc03_g12600, Cc03_g12610, Cc03_g12630, Cc03_g12640, Cc03_g12660, Cc03_g12700, Cc03_g12750, Cc03_g12760, Cc03_g12790, Cc03_g12820, Cc03_g12830, Cc03_g12850, Cc03_g12870, Cc03_g12880, Cc03_g12890, Cc03_g12910, Cc03_g12970, Cc03_g13000, Cc03_g13020, Cc03_g13030, Cc03_g13040,
Cc03_g13080, Cc03_g13110, Cc03_g13120, Cc03_g13130, Cc03_g13140, Cc03_g13150, Cc03_g13160, Cc03_g13170, Cc03_g13180, Cc03_g13190, Cc03_g13200, Cc03_g13210, Cc03_g13220, Cc03_g13230, Cc03_g13260, Cc03_g13350, Cc03_g13370, Cc03_g13380, Cc03_g13400, Cc03_g13420, Cc03_g13430, Cc03_g13440, Cc03_g13450, Cc03_g13470, Cc03_g13510,
Cc03_g13640, Cc03_g13650, Cc03_g13670, Cc03_g13730, Cc03_g13830, Cc03_g13890, Cc03_g13950, Cc03_g13960, Cc03_g13970, Cc03_g13980, Cc03_g14060, Cc03_g14070, Cc03_g14080, Cc03_g14090, Cc03_g14120, Cc03_g14130, Cc03_g14140, Cc03_g14170, Cc03_g14260, Cc03_g14310, Cc03_g14320, Cc03_g14360, Cc03_g14390, Cc03_g14430, Cc03_g14440,
Cc03_g14470, Cc03_g14530, Cc03_g14550, Cc03_g14560, Cc03_g14570, Cc03_g14650, Cc03_g14690, Cc03_g14710, Cc03_g14750, Cc03_g14760, Cc03_g14780, Cc03_g14810, Cc03_g14920, Cc03_g14930, Cc03_g14940, Cc03_g14950, Cc03_g14990, Cc03_g15000, Cc03_g15010, Cc03_g15030, Cc03_g15070, Cc03_g15090, Cc03_g15110, Cc03_g15120, Cc03_g15130,
Cc03_g15150, Cc03_g15190, Cc03_g15200, Cc03_g15210, Cc03_g15240, Cc03_g15250, Cc03_g15260, Cc03_g15270, Cc03_g15300, Cc03_g15360, Cc03_g15380, Cc03_g15490, Cc03_g15520, Cc03_g15560, Cc03_g15590, Cc03_g15690, Cc03_g15700, Cc03_g15770, Cc03_g15810, Cc03_g15820, Cc03_g15830, Cc03_g15840, Cc03_g15870, Cc03_g15880, Cc03_g15910,
Cc03_g15920, Cc03_g15930, Cc03_g15970, Cc03_g15980, Cc03_g15990, Cc03_g16030, Cc03_g16080, Cc03_g16110, Cc03_g16120, Cc03_g16220, Cc03_g16260, Cc03_g16280, Cc03_g16300, Cc03_g16310, Cc03_g16320, Cc04_g00010, Cc04_g00030, Cc04_g00040, Cc04_g00050, Cc04_g00060, Cc04_g00070, Cc04_g00080, Cc04_g00100, Cc04_g00110, Cc04_g00130,
Cc04_g00170, Cc04_g00180, Cc04_g00190, Cc04_g00210, Cc04_g00240, Cc04_g00260, Cc04_g00270, Cc04_g00290, Cc04_g00310, Cc04_g00320, Cc04_g00330, Cc04_g00340, Cc04_g00350, Cc04_g00370, Cc04_g00390, Cc04_g00400, Cc04_g00410, Cc04_g00430, Cc04_g00470, Cc04_g00480, Cc04_g00490, Cc04_g00500, Cc04_g00510, Cc04_g00520, Cc04_g00530,
Cc04_g00540, Cc04_g00550, Cc04_g00580, Cc04_g00590, Cc04_g00600, Cc04_g00610, Cc04_g00620, Cc04_g00630, Cc04_g00640, Cc04_g00650, Cc04_g00660, Cc04_g00670, Cc04_g00690, Cc04_g00710, Cc04_g00720, Cc04_g00730, Cc04_g00740, Cc04_g00760, Cc04_g00770, Cc04_g00790, Cc04_g00810, Cc04_g00820, Cc04_g00850, Cc04_g00880, Cc04_g00900,
Cc04_g00940, Cc04_g00950, Cc04_g00990, Cc04_g01020, Cc04_g01050, Cc04_g01060, Cc04_g01100, Cc04_g01110, Cc04_g01140, Cc04_g01150, Cc04_g01160, Cc04_g01170, Cc04_g01220, Cc04_g01230, Cc04_g01240, Cc04_g01260, Cc04_g01270, Cc04_g01310, Cc04_g01320, Cc04_g01330, Cc04_g01340, Cc04_g01390, Cc04_g01410, Cc04_g01440, Cc04_g01450,
Cc04_g01470, Cc04_g01490, Cc04_g01520, Cc04_g01560, Cc04_g01570, Cc04_g01590, Cc04_g01600, Cc04_g01610, Cc04_g01620, Cc04_g01630, Cc04_g01640, Cc04_g01650, Cc04_g01680, Cc04_g01700, Cc04_g01710, Cc04_g01730, Cc04_g01740, Cc04_g01760, Cc04_g01770, Cc04_g01800, Cc04_g01810, Cc04_g01830, Cc04_g01850, Cc04_g01860, Cc04_g01870,
Cc04_g01900, Cc04_g01910, Cc04_g01920, Cc04_g01930, Cc04_g01960, Cc04_g01970, Cc04_g01990, Cc04_g02000, Cc04_g02020, Cc04_g02030, Cc04_g02080, Cc04_g02090, Cc04_g02150, Cc04_g02160, Cc04_g02170, Cc04_g02180, Cc04_g02200, Cc04_g02210, Cc04_g02220, Cc04_g02260, Cc04_g02270, Cc04_g02280, Cc04_g02320, Cc04_g02360, Cc04_g02380,
Cc04_g02390, Cc04_g02410, Cc04_g02420, Cc04_g02430, Cc04_g02440, Cc04_g02450, Cc04_g02460, Cc04_g02470, Cc04_g02480, Cc04_g02490, Cc04_g02500, Cc04_g02510, Cc04_g02540, Cc04_g02570, Cc04_g02590, Cc04_g02630, Cc04_g02670, Cc04_g02680, Cc04_g02760, Cc04_g02770, Cc04_g02800, Cc04_g02830, Cc04_g02840, Cc04_g02860, Cc04_g02880,
Cc04_g02900, Cc04_g02920, Cc04_g02930, Cc04_g02960, Cc04_g02970, Cc04_g02990, Cc04_g03030, Cc04_g03050, Cc04_g03060, Cc04_g03070, Cc04_g03090, Cc04_g03100, Cc04_g03110, Cc04_g03170, Cc04_g03180, Cc04_g03190, Cc04_g03200, Cc04_g03210, Cc04_g03220, Cc04_g03230, Cc04_g03240, Cc04_g03250, Cc04_g03260, Cc04_g03270, Cc04_g03280,
Cc04_g03320, Cc04_g03340, Cc04_g03440, Cc04_g03470, Cc04_g03480, Cc04_g03490, Cc04_g03510, Cc04_g03520, Cc04_g03530, Cc04_g03550, Cc04_g03570, Cc04_g03590, Cc04_g03610, Cc04_g03630, Cc04_g03660, Cc04_g03690, Cc04_g03730, Cc04_g03740, Cc04_g03760, Cc04_g03790, Cc04_g03800, Cc04_g03860, Cc04_g03870, Cc04_g03880, Cc04_g03890,
Cc04_g03900, Cc04_g03950, Cc04_g03960, Cc04_g03970, Cc04_g03980, Cc04_g04030, Cc04_g04060, Cc04_g04140, Cc04_g04160, Cc04_g04170, Cc04_g04180, Cc04_g04200, Cc04_g04240, Cc04_g04270, Cc04_g04280, Cc04_g04310, Cc04_g04320, Cc04_g04350, Cc04_g04360, Cc04_g04370, Cc04_g04380, Cc04_g04400, Cc04_g04420, Cc04_g04480, Cc04_g04490,
Cc04_g04500, Cc04_g04520, Cc04_g04570, Cc04_g04580, Cc04_g04590, Cc04_g04610, Cc04_g04620, Cc04_g04660, Cc04_g04680, Cc04_g04730, Cc04_g04740, Cc04_g04770, Cc04_g04820, Cc04_g04830, Cc04_g04860, Cc04_g04880, Cc04_g04890, Cc04_g04900, Cc04_g04910, Cc04_g04950, Cc04_g05010, Cc04_g05020, Cc04_g05030, Cc04_g05060, Cc04_g05080,
Cc04_g05090, Cc04_g05100, Cc04_g05140, Cc04_g05170, Cc04_g05200, Cc04_g05220, Cc04_g05230, Cc04_g05400, Cc04_g05410, Cc04_g05470, Cc04_g05480, Cc04_g05520, Cc04_g05530, Cc04_g05540, Cc04_g05550, Cc04_g05560, Cc04_g05580, Cc04_g05590, Cc04_g05600, Cc04_g05640, Cc04_g05650, Cc04_g05660, Cc04_g05690, Cc04_g05710, Cc04_g05720,
Cc04_g05730, Cc04_g05740, Cc04_g05750, Cc04_g05800, Cc04_g05830, Cc04_g05840, Cc04_g05850, Cc04_g05880, Cc04_g05890, Cc04_g05920, Cc04_g05940, Cc04_g05950, Cc04_g05970, Cc04_g06010, Cc04_g06020, Cc04_g06030, Cc04_g06040, Cc04_g06050, Cc04_g06070, Cc04_g06090, Cc04_g06100, Cc04_g06120, Cc04_g06140, Cc04_g06170, Cc04_g06200,
Cc04_g06240, Cc04_g06290, Cc04_g06310, Cc04_g06330, Cc04_g06350, Cc04_g06360, Cc04_g06380, Cc04_g06390, Cc04_g06430, Cc04_g06470, Cc04_g06500, Cc04_g06510, Cc04_g06520, Cc04_g06570, Cc04_g06580, Cc04_g06590, Cc04_g06650, Cc04_g06670, Cc04_g06680, Cc04_g06690, Cc04_g06700, Cc04_g06710, Cc04_g06760, Cc04_g06780, Cc04_g06810,
Cc04_g06830, Cc04_g06840, Cc04_g06880, Cc04_g06900, Cc04_g06920, Cc04_g06930, Cc04_g06940, Cc04_g06970, Cc04_g06980, Cc04_g07000, Cc04_g07010, Cc04_g07020, Cc04_g07030, Cc04_g07040, Cc04_g07060, Cc04_g07070, Cc04_g07080, Cc04_g07090, Cc04_g07110, Cc04_g07130, Cc04_g07150, Cc04_g07200, Cc04_g07250, Cc04_g07260, Cc04_g07290,
Cc04_g07300, Cc04_g07330, Cc04_g07340, Cc04_g07350, Cc04_g07360, Cc04_g07370, Cc04_g07400, Cc04_g07440, Cc04_g07460, Cc04_g07490, Cc04_g07500, Cc04_g07510, Cc04_g07540, Cc04_g07550, Cc04_g07570, Cc04_g07590, Cc04_g07630, Cc04_g07670, Cc04_g07700, Cc04_g07710, Cc04_g07720, Cc04_g07760, Cc04_g07810, Cc04_g07820, Cc04_g07830,
Cc04_g07880, Cc04_g07940, Cc04_g07970, Cc04_g08000, Cc04_g08010, Cc04_g08020, Cc04_g08040, Cc04_g08060, Cc04_g08070, Cc04_g08080, Cc04_g08100, Cc04_g08110, Cc04_g08120, Cc04_g08130, Cc04_g08140, Cc04_g08170, Cc04_g08190, Cc04_g08210, Cc04_g08250, Cc04_g08260, Cc04_g08270, Cc04_g08280, Cc04_g08310, Cc04_g08420, Cc04_g08440,
Cc04_g08450, Cc04_g08460, Cc04_g08480, Cc04_g08510, Cc04_g08540, Cc04_g08550, Cc04_g08570, Cc04_g08610, Cc04_g08710, Cc04_g08720, Cc04_g08730, Cc04_g08760, Cc04_g08810, Cc04_g08840, Cc04_g08860, Cc04_g08880, Cc04_g08940, Cc04_g08990, Cc04_g09000, Cc04_g09010, Cc04_g09030, Cc04_g09040, Cc04_g09050, Cc04_g09130, Cc04_g09140,
Cc04_g09180, Cc04_g09200, Cc04_g09220, Cc04_g09260, Cc04_g09270, Cc04_g09280, Cc04_g09300, Cc04_g09320, Cc04_g09330, Cc04_g09340, Cc04_g09360, Cc04_g09390, Cc04_g09400, Cc04_g09420, Cc04_g09430, Cc04_g09440, Cc04_g09460, Cc04_g09480, Cc04_g09490, Cc04_g09520, Cc04_g09530, Cc04_g09600, Cc04_g09610, Cc04_g09640, Cc04_g09670,
Cc04_g09680, Cc04_g09690, Cc04_g09710, Cc04_g09720, Cc04_g09740, Cc04_g09780, Cc04_g09790, Cc04_g09820, Cc04_g09840, Cc04_g09850, Cc04_g09860, Cc04_g09890, Cc04_g09920, Cc04_g09950, Cc04_g09990, Cc04_g10040, Cc04_g10100, Cc04_g10150, Cc04_g10180, Cc04_g10230, Cc04_g10260, Cc04_g10270, Cc04_g10290, Cc04_g10300, Cc04_g10320,
Cc04_g10330, Cc04_g10360, Cc04_g10370, Cc04_g10400, Cc04_g10420, Cc04_g10440, Cc04_g10460, Cc04_g10470, Cc04_g10480, Cc04_g10490, Cc04_g10510, Cc04_g10560, Cc04_g10590, Cc04_g10610, Cc04_g10620, Cc04_g10650, Cc04_g10660, Cc04_g10670, Cc04_g10690, Cc04_g10710, Cc04_g10730, Cc04_g10740, Cc04_g10760, Cc04_g10780, Cc04_g10790,
Cc04_g10820, Cc04_g10830, Cc04_g10850, Cc04_g10870, Cc04_g10900, Cc04_g10920, Cc04_g10960, Cc04_g10980, Cc04_g11110, Cc04_g11150, Cc04_g11160, Cc04_g11190, Cc04_g11250, Cc04_g11270, Cc04_g11310, Cc04_g11320, Cc04_g11330, Cc04_g11340, Cc04_g11410, Cc04_g11450, Cc04_g11500, Cc04_g11550, Cc04_g11580, Cc04_g11610, Cc04_g11640,
Cc04_g11650, Cc04_g11680, Cc04_g11710, Cc04_g11720, Cc04_g11730, Cc04_g11740, Cc04_g11750, Cc04_g11760, Cc04_g11780, Cc04_g11810, Cc04_g11820, Cc04_g11830, Cc04_g11850, Cc04_g11860, Cc04_g11880, Cc04_g11920, Cc04_g11930, Cc04_g11940, Cc04_g12020, Cc04_g12040, Cc04_g12090, Cc04_g12110, Cc04_g12130, Cc04_g12140, Cc04_g12200,
Cc04_g12260, Cc04_g12290, Cc04_g12310, Cc04_g12320, Cc04_g12330, Cc04_g12340, Cc04_g12350, Cc04_g12360, Cc04_g12370, Cc04_g12410, Cc04_g12430, Cc04_g12470, Cc04_g12520, Cc04_g12530, Cc04_g12550, Cc04_g12590, Cc04_g12600, Cc04_g12700, Cc04_g12730, Cc04_g12740, Cc04_g12750, Cc04_g12780, Cc04_g12800, Cc04_g12830, Cc04_g12860,
Cc04_g12870, Cc04_g12880, Cc04_g12900, Cc04_g12920, Cc04_g12930, Cc04_g12960, Cc04_g12980, Cc04_g12990, Cc04_g13000, Cc04_g13020, Cc04_g13030, Cc04_g13060, Cc04_g13100, Cc04_g13170, Cc04_g13240, Cc04_g13250, Cc04_g13290, Cc04_g13320, Cc04_g13350, Cc04_g13400, Cc04_g13410, Cc04_g13420, Cc04_g13430, Cc04_g13500, Cc04_g13510,
Cc04_g13520, Cc04_g13530, Cc04_g13540, Cc04_g13580, Cc04_g13600, Cc04_g13610, Cc04_g13660, Cc04_g13670, Cc04_g13680, Cc04_g13710, Cc04_g13720, Cc04_g13740, Cc04_g13750, Cc04_g13780, Cc04_g13800, Cc04_g13810, Cc04_g13860, Cc04_g13870, Cc04_g13890, Cc04_g13900, Cc04_g13950, Cc04_g13960, Cc04_g13970, Cc04_g14000, Cc04_g14010,
Cc04_g14020, Cc04_g14030, Cc04_g14080, Cc04_g14100, Cc04_g14130, Cc04_g14140, Cc04_g14150, Cc04_g14170, Cc04_g14190, Cc04_g14200, Cc04_g14210, Cc04_g14220, Cc04_g14250, Cc04_g14320, Cc04_g14330, Cc04_g14340, Cc04_g14360, Cc04_g14470, Cc04_g14500, Cc04_g14580, Cc04_g14590, Cc04_g14680, Cc04_g14690, Cc04_g14700, Cc04_g14750,
Cc04_g14820, Cc04_g14860, Cc04_g14880, Cc04_g14890, Cc04_g14900, Cc04_g14910, Cc04_g15010, Cc04_g15020, Cc04_g15030, Cc04_g15050, Cc04_g15080, Cc04_g15130, Cc04_g15140, Cc04_g15160, Cc04_g15170, Cc04_g15220, Cc04_g15230, Cc04_g15250, Cc04_g15320, Cc04_g15360, Cc04_g15380, Cc04_g15460, Cc04_g15470, Cc04_g15500, Cc04_g15520,
Cc04_g15530, Cc04_g15560, Cc04_g15570, Cc04_g15580, Cc04_g15610, Cc04_g15630, Cc04_g15640, Cc04_g15670, Cc04_g15740, Cc04_g15770, Cc04_g15780, Cc04_g15790, Cc04_g15820, Cc04_g15830, Cc04_g15840, Cc04_g15850, Cc04_g15880, Cc04_g15890, Cc04_g15910, Cc04_g15920, Cc04_g15930, Cc04_g15940, Cc04_g15970, Cc04_g15990, Cc04_g16010,
Cc04_g16020, Cc04_g16030, Cc04_g16060, Cc04_g16070, Cc04_g16080, Cc04_g16090, Cc04_g16120, Cc04_g16140, Cc04_g16160, Cc04_g16180, Cc04_g16200, Cc04_g16210, Cc04_g16270, Cc04_g16290, Cc04_g16300, Cc04_g16320, Cc04_g16340, Cc04_g16370, Cc04_g16380, Cc04_g16390, Cc04_g16440, Cc04_g16450, Cc04_g16460, Cc04_g16500, Cc04_g16510,
Cc04_g16540, Cc04_g16560, Cc04_g16610, Cc04_g16620, Cc04_g16630, Cc04_g16640, Cc04_g16660, Cc04_g16700, Cc04_g16730, Cc04_g16740, Cc04_g16790, Cc04_g16800, Cc04_g16830, Cc04_g16840, Cc04_g16910, Cc04_g16920, Cc04_g16930, Cc04_g17000, Cc04_g17020, Cc04_g17030, Cc04_g17040, Cc04_g17050, Cc04_g17060, Cc04_g17080, Cc04_g17090,
Cc04_g17120, Cc04_g17150, Cc04_g17170, Cc04_g17180, Cc04_g17210, Cc04_g17240, Cc04_g17260, Cc04_g17270, Cc05_g00010, Cc05_g00050, Cc05_g00070, Cc05_g00080, Cc05_g00090, Cc05_g00130, Cc05_g00150, Cc05_g00180, Cc05_g00220, Cc05_g00230, Cc05_g00340, Cc05_g00430, Cc05_g00460, Cc05_g00510, Cc05_g00530, Cc05_g00590, Cc05_g00610,
Cc05_g00620, Cc05_g00630, Cc05_g00640, Cc05_g00660, Cc05_g00680, Cc05_g00810, Cc05_g00830, Cc05_g00840, Cc05_g00860, Cc05_g00870, Cc05_g00880, Cc05_g00890, Cc05_g00920, Cc05_g00950, Cc05_g00990, Cc05_g01020, Cc05_g01040, Cc05_g01070, Cc05_g01090, Cc05_g01150, Cc05_g01190, Cc05_g01220, Cc05_g01260, Cc05_g01270, Cc05_g01280,
Cc05_g01290, Cc05_g01350, Cc05_g01380, Cc05_g01390, Cc05_g01460, Cc05_g01510, Cc05_g01530, Cc05_g01540, Cc05_g01630, Cc05_g01640, Cc05_g01650, Cc05_g01660, Cc05_g01670, Cc05_g01680, Cc05_g01690, Cc05_g01700, Cc05_g01730, Cc05_g01740, Cc05_g01780, Cc05_g01790, Cc05_g01800, Cc05_g01820, Cc05_g01900, Cc05_g01920, Cc05_g01930,
Cc05_g01960, Cc05_g01970, Cc05_g02020, Cc05_g02040, Cc05_g02050, Cc05_g02060, Cc05_g02070, Cc05_g02080, Cc05_g02090, Cc05_g02100, Cc05_g02110, Cc05_g02120, Cc05_g02240, Cc05_g02280, Cc05_g02290, Cc05_g02300, Cc05_g02320, Cc05_g02360, Cc05_g02370, Cc05_g02380, Cc05_g02430, Cc05_g02500, Cc05_g02520, Cc05_g02560, Cc05_g02610,
Cc05_g02620, Cc05_g02670, Cc05_g02680, Cc05_g02720, Cc05_g02730, Cc05_g02760, Cc05_g02770, Cc05_g02780, Cc05_g02870, Cc05_g02890, Cc05_g02950, Cc05_g02960, Cc05_g02970, Cc05_g02980, Cc05_g03010, Cc05_g03020, Cc05_g03060, Cc05_g03090, Cc05_g03100, Cc05_g03120, Cc05_g03150, Cc05_g03160, Cc05_g03180, Cc05_g03190, Cc05_g03270,
Cc05_g03280, Cc05_g03290, Cc05_g03350, Cc05_g03360, Cc05_g03390, Cc05_g03410, Cc05_g03430, Cc05_g03450, Cc05_g03460, Cc05_g03490, Cc05_g03520, Cc05_g03580, Cc05_g03600, Cc05_g03670, Cc05_g03690, Cc05_g03700, Cc05_g03820, Cc05_g03850, Cc05_g03890, Cc05_g03980, Cc05_g03990, Cc05_g04000, Cc05_g04010, Cc05_g04040, Cc05_g04090,
Cc05_g04100, Cc05_g04110, Cc05_g04120, Cc05_g04140, Cc05_g04150, Cc05_g04160, Cc05_g04180, Cc05_g04200, Cc05_g04220, Cc05_g04240, Cc05_g04250, Cc05_g04280, Cc05_g04290, Cc05_g04300, Cc05_g04360, Cc05_g04370, Cc05_g04390, Cc05_g04400, Cc05_g04410, Cc05_g04470, Cc05_g04480, Cc05_g04580, Cc05_g04590, Cc05_g04620, Cc05_g04630,
Cc05_g04690, Cc05_g04780, Cc05_g04820, Cc05_g04830, Cc05_g04840, Cc05_g04880, Cc05_g04920, Cc05_g04980, Cc05_g05020, Cc05_g05040, Cc05_g05050, Cc05_g05080, Cc05_g05090, Cc05_g05110, Cc05_g05140, Cc05_g05150, Cc05_g05160, Cc05_g05170, Cc05_g05190, Cc05_g05200, Cc05_g05230, Cc05_g05260, Cc05_g05340, Cc05_g05350, Cc05_g05370,
Cc05_g05380, Cc05_g05580, Cc05_g05590, Cc05_g05660, Cc05_g05670, Cc05_g05680, Cc05_g05700, Cc05_g05810, Cc05_g05860, Cc05_g05870, Cc05_g05910, Cc05_g05920, Cc05_g05930, Cc05_g05980, Cc05_g06000, Cc05_g06070, Cc05_g06160, Cc05_g06220, Cc05_g06270, Cc05_g06280, Cc05_g06290, Cc05_g06300, Cc05_g06310, Cc05_g06370, Cc05_g06460,
Cc05_g06470, Cc05_g06520, Cc05_g06560, Cc05_g06590, Cc05_g06620, Cc05_g06670, Cc05_g06680, Cc05_g06720, Cc05_g06740, Cc05_g06780, Cc05_g06800, Cc05_g06820, Cc05_g06830, Cc05_g06890, Cc05_g06950, Cc05_g06980, Cc05_g07000, Cc05_g07030, Cc05_g07040, Cc05_g07070, Cc05_g07100, Cc05_g07110, Cc05_g07140, Cc05_g07190, Cc05_g07200,
Cc05_g07210, Cc05_g07230, Cc05_g07240, Cc05_g07250, Cc05_g07290, Cc05_g07300, Cc05_g07310, Cc05_g07320, Cc05_g07340, Cc05_g07360, Cc05_g07390, Cc05_g07400, Cc05_g07410, Cc05_g07450, Cc05_g07460, Cc05_g07490, Cc05_g07500, Cc05_g07510, Cc05_g07520, Cc05_g07530, Cc05_g07550, Cc05_g07560, Cc05_g07620, Cc05_g07700, Cc05_g07720,
Cc05_g07740, Cc05_g07750, Cc05_g07770, Cc05_g07790, Cc05_g07810, Cc05_g07840, Cc05_g07850, Cc05_g07870, Cc05_g07900, Cc05_g07910, Cc05_g07930, Cc05_g07940, Cc05_g07960, Cc05_g08020, Cc05_g08030, Cc05_g08040, Cc05_g08060, Cc05_g08080, Cc05_g08120, Cc05_g08140, Cc05_g08180, Cc05_g08240, Cc05_g08270, Cc05_g08280, Cc05_g08290,
Cc05_g08300, Cc05_g08330, Cc05_g08360, Cc05_g08370, Cc05_g08390, Cc05_g08400, Cc05_g08420, Cc05_g08460, Cc05_g08490, Cc05_g08540, Cc05_g08590, Cc05_g08610, Cc05_g08620, Cc05_g08640, Cc05_g08650, Cc05_g08660, Cc05_g08670, Cc05_g08680, Cc05_g08710, Cc05_g08780, Cc05_g08790, Cc05_g08800, Cc05_g08810, Cc05_g08820, Cc05_g08830,
Cc05_g08840, Cc05_g08850, Cc05_g08860, Cc05_g08870, Cc05_g08880, Cc05_g08890, Cc05_g09030, Cc05_g09050, Cc05_g09060, Cc05_g09080, Cc05_g09100, Cc05_g09120, Cc05_g09160, Cc05_g09180, Cc05_g09190, Cc05_g09200, Cc05_g09220, Cc05_g09250, Cc05_g09260, Cc05_g09310, Cc05_g09370, Cc05_g09380, Cc05_g09390, Cc05_g09420, Cc05_g09440,
Cc05_g09470, Cc05_g09490, Cc05_g09500, Cc05_g09520, Cc05_g09530, Cc05_g09550, Cc05_g09560, Cc05_g09590, Cc05_g09600, Cc05_g09640, Cc05_g09650, Cc05_g09670, Cc05_g09690, Cc05_g09700, Cc05_g09730, Cc05_g09750, Cc05_g09780, Cc05_g09790, Cc05_g09800, Cc05_g09830, Cc05_g09910, Cc05_g09920, Cc05_g09950, Cc05_g09960, Cc05_g10010,
Cc05_g10020, Cc05_g10030, Cc05_g10090, Cc05_g10120, Cc05_g10130, Cc05_g10190, Cc05_g10200, Cc05_g10210, Cc05_g10220, Cc05_g10230, Cc05_g10240, Cc05_g10260, Cc05_g10320, Cc05_g10330, Cc05_g10340, Cc05_g10350, Cc05_g10370, Cc05_g10390, Cc05_g10410, Cc05_g10420, Cc05_g10450, Cc05_g10480, Cc05_g10520, Cc05_g10550, Cc05_g10560,
Cc05_g10570, Cc05_g10580, Cc05_g10610, Cc05_g10620, Cc05_g10650, Cc05_g10660, Cc05_g10680, Cc05_g10700, Cc05_g10720, Cc05_g10740, Cc05_g10750, Cc05_g10770, Cc05_g10780, Cc05_g10830, Cc05_g10840, Cc05_g10890, Cc05_g10900, Cc05_g10920, Cc05_g10930, Cc05_g10940, Cc05_g10970, Cc05_g10980, Cc05_g10990, Cc05_g11010, Cc05_g11020,
Cc05_g11040, Cc05_g11060, Cc05_g11070, Cc05_g11090, Cc05_g11100, Cc05_g11110, Cc05_g11120, Cc05_g11140, Cc05_g11180, Cc05_g11220, Cc05_g11230, Cc05_g11240, Cc05_g11260, Cc05_g11270, Cc05_g11280, Cc05_g11300, Cc05_g11320, Cc05_g11330, Cc05_g11360, Cc05_g11380, Cc05_g11390, Cc05_g11400, Cc05_g11420, Cc05_g11430, Cc05_g11440,
Cc05_g11460, Cc05_g11500, Cc05_g11510, Cc05_g11530, Cc05_g11540, Cc05_g11560, Cc05_g11570, Cc05_g11580, Cc05_g11590, Cc05_g11610, Cc05_g11630, Cc05_g11650, Cc05_g11660, Cc05_g11670, Cc05_g11680, Cc05_g11700, Cc05_g11730, Cc05_g11740, Cc05_g11750, Cc05_g11770, Cc05_g11780, Cc05_g11790, Cc05_g11820, Cc05_g11840, Cc05_g11850,
Cc05_g11870, Cc05_g11890, Cc05_g11900, Cc05_g11910, Cc05_g11940, Cc05_g11950, Cc05_g11960, Cc05_g11980, Cc05_g11990, Cc05_g12010, Cc05_g12100, Cc05_g12120, Cc05_g12140, Cc05_g12200, Cc05_g12220, Cc05_g12230, Cc05_g12250, Cc05_g12380, Cc05_g12420, Cc05_g12440, Cc05_g12450, Cc05_g12480, Cc05_g12490, Cc05_g12500, Cc05_g12510,
Cc05_g12520, Cc05_g12530, Cc05_g12540, Cc05_g12570, Cc05_g12600, Cc05_g12630, Cc05_g12640, Cc05_g12650, Cc05_g12670, Cc05_g12710, Cc05_g12720, Cc05_g12730, Cc05_g12750, Cc05_g12770, Cc05_g12780, Cc05_g12800, Cc05_g12830, Cc05_g12840, Cc05_g12870, Cc05_g12890, Cc05_g12910, Cc05_g12920, Cc05_g12940, Cc05_g12950, Cc05_g12960,
Cc05_g12980, Cc05_g12990, Cc05_g13000, Cc05_g13020, Cc05_g13040, Cc05_g13050, Cc05_g13060, Cc05_g13070, Cc05_g13080, Cc05_g13090, Cc05_g13100, Cc05_g13140, Cc05_g13170, Cc05_g13180, Cc05_g13200, Cc05_g13210, Cc05_g13230, Cc05_g13240, Cc05_g13290, Cc05_g13320, Cc05_g13350, Cc05_g13370, Cc05_g13380, Cc05_g13400, Cc05_g13420,
Cc05_g13430, Cc05_g13500, Cc05_g13520, Cc05_g13550, Cc05_g13570, Cc05_g13580, Cc05_g13590, Cc05_g13610, Cc05_g13620, Cc05_g13630, Cc05_g13650, Cc05_g13680, Cc05_g13690, Cc05_g13720, Cc05_g13780, Cc05_g13830, Cc05_g13840, Cc05_g13890, Cc05_g13930, Cc05_g13940, Cc05_g13950, Cc05_g13960, Cc05_g13970, Cc05_g14030, Cc05_g14040,
Cc05_g14080, Cc05_g14090, Cc05_g14100, Cc05_g14160, Cc05_g14180, Cc05_g14190, Cc05_g14220, Cc05_g14230, Cc05_g14250, Cc05_g14280, Cc05_g14300, Cc05_g14310, Cc05_g14320, Cc05_g14330, Cc05_g14340, Cc05_g14370, Cc05_g14400, Cc05_g14430, Cc05_g14440, Cc05_g14460, Cc05_g14470, Cc05_g14480, Cc05_g14490, Cc05_g14500, Cc05_g14510,
Cc05_g14520, Cc05_g14540, Cc05_g14550, Cc05_g14580, Cc05_g14600, Cc05_g14630, Cc05_g14640, Cc05_g14650, Cc05_g14670, Cc05_g14720, Cc05_g14730, Cc05_g14740, Cc05_g14760, Cc05_g14780, Cc05_g14810, Cc05_g14820, Cc05_g14840, Cc05_g14860, Cc05_g14880, Cc05_g14890, Cc05_g14910, Cc05_g15040, Cc05_g15050, Cc05_g15070, Cc05_g15100,
Cc05_g15110, Cc05_g15180, Cc05_g15190, Cc05_g15200, Cc05_g15230, Cc05_g15250, Cc05_g15260, Cc05_g15320, Cc05_g15360, Cc05_g15410, Cc05_g15420, Cc05_g15450, Cc05_g15460, Cc05_g15470, Cc05_g15510, Cc05_g15520, Cc05_g15530, Cc05_g15540, Cc05_g15560, Cc05_g15570, Cc05_g15580, Cc05_g15590, Cc05_g15610, Cc05_g15630, Cc05_g15640,
Cc05_g15650, Cc05_g15670, Cc05_g15680, Cc05_g15690, Cc05_g15700, Cc05_g15710, Cc05_g15720, Cc05_g15730, Cc05_g15740, Cc05_g15760, Cc05_g15770, Cc05_g15780, Cc05_g15790, Cc05_g15800, Cc05_g15820, Cc05_g15830, Cc05_g15840, Cc05_g15850, Cc05_g15860, Cc05_g15890, Cc05_g15940, Cc05_g15950, Cc05_g15960, Cc05_g15990, Cc05_g16000,
Cc05_g16010, Cc05_g16030, Cc05_g16040, Cc05_g16050, Cc05_g16060, Cc05_g16080, Cc05_g16100, Cc05_g16150, Cc05_g16190, Cc05_g16210, Cc05_g16220, Cc05_g16230, Cc05_g16240, Cc05_g16250, Cc05_g16270, Cc05_g16290, Cc05_g16300, Cc05_g16320, Cc05_g16340, Cc05_g16360, Cc05_g16400, Cc05_g16440, Cc05_g16450, Cc05_g16470, Cc05_g16480,
Cc05_g16490, Cc05_g16510, Cc05_g16520, Cc05_g16530, Cc05_g16540, Cc05_g16560, Cc05_g16570, Cc05_g16580, Cc05_g16610, Cc06_g00010, Cc06_g00020, Cc06_g00050, Cc06_g00070, Cc06_g00090, Cc06_g00120, Cc06_g00160, Cc06_g00170, Cc06_g00180, Cc06_g00190, Cc06_g00200, Cc06_g00220, Cc06_g00230, Cc06_g00250, Cc06_g00280, Cc06_g00290,
Cc06_g00340, Cc06_g00360, Cc06_g00370, Cc06_g00390, Cc06_g00420, Cc06_g00440, Cc06_g00460, Cc06_g00480, Cc06_g00490, Cc06_g00500, Cc06_g00510, Cc06_g00520, Cc06_g00530, Cc06_g00540, Cc06_g00580, Cc06_g00590, Cc06_g00610, Cc06_g00650, Cc06_g00660, Cc06_g00690, Cc06_g00710, Cc06_g00730, Cc06_g00810, Cc06_g00860, Cc06_g00870,
Cc06_g00880, Cc06_g00890, Cc06_g00900, Cc06_g00930, Cc06_g00970, Cc06_g00980, Cc06_g00990, Cc06_g01020, Cc06_g01040, Cc06_g01060, Cc06_g01070, Cc06_g01090, Cc06_g01130, Cc06_g01140, Cc06_g01150, Cc06_g01160, Cc06_g01170, Cc06_g01190, Cc06_g01200, Cc06_g01210, Cc06_g01230, Cc06_g01240, Cc06_g01250, Cc06_g01280, Cc06_g01320,
Cc06_g01330, Cc06_g01340, Cc06_g01370, Cc06_g01380, Cc06_g01400, Cc06_g01410, Cc06_g01460, Cc06_g01480, Cc06_g01490, Cc06_g01530, Cc06_g01540, Cc06_g01550, Cc06_g01560, Cc06_g01570, Cc06_g01580, Cc06_g01600, Cc06_g01610, Cc06_g01620, Cc06_g01630, Cc06_g01640, Cc06_g01650, Cc06_g01660, Cc06_g01690, Cc06_g01700, Cc06_g01720,
Cc06_g01740, Cc06_g01750, Cc06_g01760, Cc06_g01800, Cc06_g01830, Cc06_g01840, Cc06_g01860, Cc06_g01890, Cc06_g01900, Cc06_g01910, Cc06_g01920, Cc06_g01930, Cc06_g01950, Cc06_g01970, Cc06_g01980, Cc06_g01990, Cc06_g02000, Cc06_g02010, Cc06_g02020, Cc06_g02030, Cc06_g02040, Cc06_g02060, Cc06_g02120, Cc06_g02130, Cc06_g02150,
Cc06_g02160, Cc06_g02210, Cc06_g02240, Cc06_g02300, Cc06_g02320, Cc06_g02370, Cc06_g02390, Cc06_g02400, Cc06_g02490, Cc06_g02510, Cc06_g02540, Cc06_g02550, Cc06_g02570, Cc06_g02580, Cc06_g02590, Cc06_g02610, Cc06_g02620, Cc06_g02630, Cc06_g02650, Cc06_g02670, Cc06_g02700, Cc06_g02730, Cc06_g02740, Cc06_g02760, Cc06_g02770,
Cc06_g02780, Cc06_g02790, Cc06_g02830, Cc06_g02870, Cc06_g02880, Cc06_g02900, Cc06_g02920, Cc06_g02930, Cc06_g02950, Cc06_g02970, Cc06_g02980, Cc06_g03010, Cc06_g03050, Cc06_g03060, Cc06_g03100, Cc06_g03110, Cc06_g03140, Cc06_g03160, Cc06_g03170, Cc06_g03190, Cc06_g03210, Cc06_g03230, Cc06_g03250, Cc06_g03260, Cc06_g03300,
Cc06_g03320, Cc06_g03340, Cc06_g03380, Cc06_g03400, Cc06_g03410, Cc06_g03420, Cc06_g03480, Cc06_g03490, Cc06_g03500, Cc06_g03530, Cc06_g03540, Cc06_g03550, Cc06_g03590, Cc06_g03600, Cc06_g03620, Cc06_g03650, Cc06_g03680, Cc06_g03690, Cc06_g03710, Cc06_g03720, Cc06_g03730, Cc06_g03750, Cc06_g03760, Cc06_g03780, Cc06_g03790,
Cc06_g03800, Cc06_g03820, Cc06_g03850, Cc06_g03860, Cc06_g03880, Cc06_g03910, Cc06_g03930, Cc06_g03940, Cc06_g03950, Cc06_g03960, Cc06_g03970, Cc06_g04000, Cc06_g04020, Cc06_g04030, Cc06_g04040, Cc06_g04070, Cc06_g04100, Cc06_g04110, Cc06_g04130, Cc06_g04140, Cc06_g04180, Cc06_g04200, Cc06_g04220, Cc06_g04230, Cc06_g04250,
Cc06_g04270, Cc06_g04300, Cc06_g04330, Cc06_g04370, Cc06_g04390, Cc06_g04410, Cc06_g04450, Cc06_g04470, Cc06_g04480, Cc06_g04490, Cc06_g04520, Cc06_g04530, Cc06_g04550, Cc06_g04560, Cc06_g04570, Cc06_g04620, Cc06_g04680, Cc06_g04690, Cc06_g04700, Cc06_g04710, Cc06_g04780, Cc06_g04790, Cc06_g04800, Cc06_g04810, Cc06_g04840,
Cc06_g04870, Cc06_g04880, Cc06_g04890, Cc06_g04900, Cc06_g04910, Cc06_g04950, Cc06_g04970, Cc06_g04980, Cc06_g04990, Cc06_g05010, Cc06_g05020, Cc06_g05040, Cc06_g05080, Cc06_g05100, Cc06_g05120, Cc06_g05180, Cc06_g05200, Cc06_g05210, Cc06_g05230, Cc06_g05250, Cc06_g05260, Cc06_g05270, Cc06_g05290, Cc06_g05330, Cc06_g05340,
Cc06_g05350, Cc06_g05360, Cc06_g05380, Cc06_g05390, Cc06_g05430, Cc06_g05500, Cc06_g05510, Cc06_g05530, Cc06_g05540, Cc06_g05570, Cc06_g05590, Cc06_g05600, Cc06_g05620, Cc06_g05630, Cc06_g05640, Cc06_g05650, Cc06_g05670, Cc06_g05690, Cc06_g05700, Cc06_g05710, Cc06_g05780, Cc06_g05790, Cc06_g05830, Cc06_g05840, Cc06_g05850,
Cc06_g05870, Cc06_g05890, Cc06_g05900, Cc06_g05930, Cc06_g05960, Cc06_g05970, Cc06_g05990, Cc06_g06010, Cc06_g06060, Cc06_g06080, Cc06_g06120, Cc06_g06140, Cc06_g06150, Cc06_g06180, Cc06_g06190, Cc06_g06200, Cc06_g06230, Cc06_g06240, Cc06_g06260, Cc06_g06280, Cc06_g06290, Cc06_g06310, Cc06_g06320, Cc06_g06330, Cc06_g06350,
Cc06_g06370, Cc06_g06390, Cc06_g06410, Cc06_g06460, Cc06_g06470, Cc06_g06490, Cc06_g06500, Cc06_g06510, Cc06_g06520, Cc06_g06550, Cc06_g06560, Cc06_g06580, Cc06_g06590, Cc06_g06620, Cc06_g06630, Cc06_g06640, Cc06_g06650, Cc06_g06660, Cc06_g06680, Cc06_g06690, Cc06_g06700, Cc06_g06710, Cc06_g06740, Cc06_g06750, Cc06_g06760,
Cc06_g06770, Cc06_g06790, Cc06_g06800, Cc06_g06830, Cc06_g06880, Cc06_g06890, Cc06_g06910, Cc06_g06920, Cc06_g06940, Cc06_g06950, Cc06_g06960, Cc06_g06980, Cc06_g06990, Cc06_g07000, Cc06_g07040, Cc06_g07060, Cc06_g07100, Cc06_g07130, Cc06_g07160, Cc06_g07170, Cc06_g07200, Cc06_g07210, Cc06_g07240, Cc06_g07260, Cc06_g07290,
Cc06_g07300, Cc06_g07320, Cc06_g07330, Cc06_g07350, Cc06_g07360, Cc06_g07370, Cc06_g07380, Cc06_g07390, Cc06_g07400, Cc06_g07410, Cc06_g07430, Cc06_g07470, Cc06_g07500, Cc06_g07520, Cc06_g07540, Cc06_g07560, Cc06_g07580, Cc06_g07590, Cc06_g07600, Cc06_g07630, Cc06_g07650, Cc06_g07690, Cc06_g07700, Cc06_g07760, Cc06_g07780,
Cc06_g07820, Cc06_g07830, Cc06_g07840, Cc06_g07860, Cc06_g07880, Cc06_g07900, Cc06_g07940, Cc06_g07970, Cc06_g07980, Cc06_g08020, Cc06_g08030, Cc06_g08040, Cc06_g08050, Cc06_g08080, Cc06_g08110, Cc06_g08130, Cc06_g08150, Cc06_g08170, Cc06_g08190, Cc06_g08200, Cc06_g08210, Cc06_g08220, Cc06_g08230, Cc06_g08240, Cc06_g08270,
Cc06_g08280, Cc06_g08290, Cc06_g08300, Cc06_g08320, Cc06_g08370, Cc06_g08380, Cc06_g08390, Cc06_g08430, Cc06_g08440, Cc06_g08450, Cc06_g08460, Cc06_g08500, Cc06_g08510, Cc06_g08530, Cc06_g08540, Cc06_g08560, Cc06_g08590, Cc06_g08630, Cc06_g08640, Cc06_g08660, Cc06_g08670, Cc06_g08730, Cc06_g08760, Cc06_g08770, Cc06_g08790
